Organism: Mus musculus

Inferred computationally, by protein orthology, from the curated human pathway; names of forms and residue numbers follow that pathway's proteins.

Steps, following the curated links (steps without a link are placed after those that make their inputs):

1. TASP1 cleaves KMT2A
Inputs: KMT2A
Outputs: KMT2A dimer
Compartment: cytosol
Catalysed by: Tasp1, threonine-type endopeptidase activity (EC 3.4.25)
Where:
  KMT2A dimer = complex of KMT2A(1-2718) (Kmt2a), KMT2A(2719-3969) (Kmt2a)
References, PMID: 16951254, 14636557, 12393701, 12482972
Next: step 2

2. Cleaved KMT2A dimers translocate to the nucleus
Inputs: KMT2A dimer [cytosol]
Outputs: KMT2A dimer [nucleoplasm]
References, PMID: 14636557, 12482972
Next: step 3

3. Formation of the MLL1 complex
Inputs: WRAD complex + KMT2A dimer
Outputs: MLL1 complex
Compartment: nucleoplasm
Where:
  WRAD complex = complex of Rbbp5, Ghost homologue of DPY30, ASH2L, Wdr5
  MLL1 complex = complex of WRAD complex, KMT2A dimer
References, PMID: 31485071, 21135039, 28182322, 18829459, 16878130, 18829457, 31544921, 31400120, 20575550, 19556245, 22665483, 21106533, 21220120, 19187761, 24680668, 34012049, 16829959
Next: step 7, step 4, step 6
Leads on, in another pathway, to: Core MLL complex, SMYD3, PRDM9 methylate Me2K5-histone H3; WHSC1L1, Core MLL complex, SMYD3 methylate MeK5-histone H3; SETD3, SETD7, WHSC1L1, Core MLL complex methylate lysine-5 of histone H3

4. MEN1 binds MLL1 complex
Inputs: MEN1 + MLL1 complex
Outputs: MLL1 complex:MEN1
Compartment: nucleoplasm
Where:
  MLL1 complex:MEN1 = complex of MEN1, MLL1 complex
References, PMID: 17671196, 23508102, 20961854, 16239140, 22327296
Next: step 5, step 6

5. PSIP1 binds MLL1 and MEN1
Inputs: MLL1 complex:MEN1 + PSIP1
Outputs: MLL1 complex:MEN1:PSIP1
Compartment: nucleoplasm
Where:
  MLL1 complex:MEN1:PSIP1 = complex of MLL1 complex:MEN1, PSIP1
References, PMID: 23508102, 22327296, 18598942

6. HCFC1, HCFC2 bind the MLL1:MEN1 complex
Inputs: 2 HCF1,HCF2 + 2 MLL1 complex,MLL1 complex:MEN1
Outputs: MLL1 complex,MLL1 complex:MEN1:HCFC1,HCFC2
Compartment: nucleoplasm
Where:
  HCF1,HCF2 = any of HCFC1, HCFC2
  MLL1 complex,MLL1 complex:MEN1 = any of MLL1 complex, MLL1 complex:MEN1
  MLL1 complex,MLL1 complex:MEN1:HCFC1,HCFC2 = any of MLL1 complex:HCFC1, MLL1 complex:HCFC2, MLL1 complex:MEN1:HCFC1, MLL1 complex:MEN1:HCFC2
  MLL1 complex:HCFC1 = complex of HCFC1, MLL1 complex
  MLL1 complex:HCFC2 = complex of HCFC2, MLL1 complex
  MLL1 complex:MEN1:HCFC1 = complex of HCFC1, MLL1 complex:MEN1
  MLL1 complex:MEN1:HCFC2 = complex of HCFC2, MLL1 complex:MEN1
References, PMID: 23508102, 17578910, 15199122

7. AKAP8L binds MLL1 complex
Inputs: MLL1 complex + AKAP8L
Outputs: MLL1 complex:AKAP8L
Compartment: nucleoplasm
Where:
  MLL1 complex:AKAP8L = complex of MLL1 complex, AKAP8L
References, PMID: 23995757

8. Formation of the SET1A complex
Inputs: WRAD complex + SETD1A
Outputs: SET1A complex
Compartment: nucleoplasm
Where:
  SET1A complex = complex of WRAD complex, SETD1A
References, PMID: 27563068, 23508102, 22266653
Next: step 9
Leads on, in another pathway, to: Core MLL complex, SMYD3, PRDM9 methylate Me2K5-histone H3; WHSC1L1, Core MLL complex, SMYD3 methylate MeK5-histone H3; SETD3, SETD7, WHSC1L1, Core MLL complex methylate lysine-5 of histone H3

9. CXXC1 and WDR82 bind SET1A complex
Inputs: SET1A complex + CXXC1 + WDR82
Outputs: SET1A complex:WDR82:CXXC1
Compartment: nucleoplasm
Where:
  SET1A complex:WDR82:CXXC1 = complex of SET1A complex, CXXC1, WDR82
References, PMID: 23508102, 18838538, 17355966, 17998332
Next: step 11, step 10

10. BOD1L1 binds SET1A complex
Inputs: SET1A complex:WDR82:CXXC1 + Bod1l
Outputs: BOD1L1:SET1A complex:WDR82:CXXC1
Compartment: nucleoplasm
Where:
  BOD1L1:SET1A complex:WDR82:CXXC1 = complex of SET1A complex:WDR82:CXXC1, Bod1l
References, PMID: 23508102, 29937342, 35439434

11. HCFC1 binds SET1A complex
Inputs: HCFC1 + SET1A complex:WDR82:CXXC1
Outputs: SET1A complex:WDR82:CXXC1:HCFC1
Compartment: nucleoplasm
Where:
  SET1A complex:WDR82:CXXC1:HCFC1 = complex of HCFC1, SET1A complex:WDR82:CXXC1
References, PMID: 23508102, 12670868, 18838538, 17355966, 17998332, 17612494

12. Formation of the MLL2 complex
Inputs: WRAD complex + KMT2B dimer
Outputs: MLL2 complex
Compartment: nucleoplasm
Where:
  KMT2B dimer = complex of KMT2B(2063-2715) (Kmt2b), KMT2B(2-2062) (Kmt2b)
  MLL2 complex = complex of WRAD complex, KMT2B dimer
References, PMID: 23995757, 34933446, 22266653, 35190547, 34440566
Next: step 15, step 13
Leads on, in another pathway, to: Core MLL complex, SMYD3, PRDM9 methylate Me2K5-histone H3; WHSC1L1, Core MLL complex, SMYD3 methylate MeK5-histone H3; SETD3, SETD7, WHSC1L1, Core MLL complex methylate lysine-5 of histone H3

13. MEN1 binds MLL2 complex
Inputs: MEN1 + MLL2 complex
Outputs: MLL2 complex:MEN1
Compartment: nucleoplasm
Where:
  MLL2 complex:MEN1 = complex of MEN1, MLL2 complex
References, PMID: 23995757, 23508102, 14992727, 22327296
Next: step 14

14. PSIP1 binds MEN1 associated with MLL2 complex
Inputs: PSIP1 + MLL2 complex:MEN1
Outputs: MLL2 complex:MEN1:PSIP1
Compartment: nucleoplasm
Where:
  MLL2 complex:MEN1:PSIP1 = complex of PSIP1, MLL2 complex:MEN1
References, PMID: 23508102, 22327296

15. AKAP8L binds MLL2 complex
Inputs: MLL2 complex + AKAP8L
Outputs: MLL2 complex:AKAP8L
Compartment: nucleoplasm
Where:
  MLL2 complex:AKAP8L = complex of MLL2 complex, AKAP8L
References, PMID: 23995757

16. Formation of the MLL4 complex
Inputs: WRAD complex + KMT2D
Outputs: MLL4 complex
Compartment: nucleoplasm
Where:
  MLL4 complex = complex of WRAD complex, KMT2D
References, PMID: 24368734, 27698142, 28398509, 22266653, 21131905
Next: step 18
Leads on, in another pathway, to: Core MLL complex, SMYD3, PRDM9 methylate Me2K5-histone H3; WHSC1L1, Core MLL complex, SMYD3 methylate MeK5-histone H3; SETD3, SETD7, WHSC1L1, Core MLL complex methylate lysine-5 of histone H3

17. PAXIP1 binds PAGR1
Inputs: PAXIP1 + Pagr1a
Outputs: PAXIP1:PAGR1
Compartment: nucleoplasm
Where:
  PAXIP1:PAGR1 = complex of PAXIP1, Pagr1a
References, PMID: 19124460, 26744420
Next: step 18, step 22

18. PAXIP1:PAGR1 complex, NCOA6 and KDM6A bind MLL4 complex
Inputs: Kdm6a + PAXIP1:PAGR1 + MLL4 complex + NCOA6
Outputs: MLL4-ASCOM
Compartment: nucleoplasm
Where:
  MLL4-ASCOM = complex of Kdm6a, PAXIP1:PAGR1, MLL4 complex, NCOA6
References, PMID: 23508102, 17500065, 17925232, 35754824

19. Formation of the SET1B complex
Inputs: WRAD complex + SETD1B
Outputs: SET1B complex
Compartment: nucleoplasm
Where:
  SET1B complex = complex of WRAD complex, SETD1B
References, PMID: 27563068, 23508102, 22266653, 17355966
Next: step 20
Leads on, in another pathway, to: Core MLL complex, SMYD3, PRDM9 methylate Me2K5-histone H3; WHSC1L1, Core MLL complex, SMYD3 methylate MeK5-histone H3; SETD3, SETD7, WHSC1L1, Core MLL complex methylate lysine-5 of histone H3

20. CXXC1 and WDR82 bind SET1B complex
Inputs: CXXC1 + WDR82 + SET1B complex
Outputs: SET1B complex:WDR82:CXXC1
Compartment: nucleoplasm
Where:
  SET1B complex:WDR82:CXXC1 = complex of CXXC1, WDR82, SET1B complex
References, PMID: 23508102, 18838538, 17355966, 17998332

21. Formation of the MLL3 complex
Inputs: KMT2C + WRAD complex
Outputs: MLL3 complex
Compartment: nucleoplasm
Where:
  MLL3 complex = complex of KMT2C, WRAD complex
References, PMID: 26324722, 31485071, 22266653
Next: step 22
Leads on, in another pathway, to: Core MLL complex, SMYD3, PRDM9 methylate Me2K5-histone H3; WHSC1L1, Core MLL complex, SMYD3 methylate MeK5-histone H3; SETD3, SETD7, WHSC1L1, Core MLL complex methylate lysine-5 of histone H3

22. PAXIP1:PAGR1 complex, NCOA6 and KDM6A bind MLL3 complex
Inputs: Kdm6a + PAXIP1:PAGR1 + MLL3 complex + NCOA6
Outputs: MLL3-ASCOM
Compartment: nucleoplasm
Where:
  MLL3-ASCOM = complex of Kdm6a, PAXIP1:PAGR1, MLL3 complex, NCOA6
References, PMID: 23508102, 17500065, 17925232, 35754824

23. Formation of the NSL complex
Inputs: 2 KANSL1 + 2 HCFC1 + 2 KANSL2 + 2 MCRS1 + PHF20, PHF20L1 + 2 OGT + 2 Wdr5 + 2 KANSL3 + 2 KAT8
Outputs: NSL
Compartment: nucleoplasm
Where:
  PHF20, PHF20L1 = any of PHF20, Phf20l1
  NSL = any of NSL (PHF20), NSL (PHF20L1)
  NSL (PHF20) = complex of KANSL1, HCFC1, KANSL2, MCRS1, OGT, Wdr5, PHF20, KAT8, KANSL3
  NSL (PHF20L1) = complex of KANSL1, HCFC1, KANSL2, MCRS1, Phf20l1, OGT, Wdr5, KAT8, KANSL3
References, PMID: 27760318, 20018852, 24244196, 33657400, 35033534, 16227571

24. Formation of the RBBP5:ASH2L heterodimer
Inputs: Rbbp5 + ASH2L
Outputs: RBBP5:ASH2L
Compartment: nucleoplasm
Where:
  RBBP5:ASH2L = complex of Rbbp5, ASH2L
References, PMID: 29897600, 21124902, 16892064, 25593305, 26886794

25. Formation of the GCN5-ATAC complex
Inputs: YEATS2 + TADA3 + ZZZ3 + KAT14 + MBIP + TADA2A + KAT2A + SGF29 + Wdr5 + DR1
Outputs: GCN5-ATAC complex
Compartment: nucleoplasm
Where:
  GCN5-ATAC complex = complex of YEATS2, TADA3, ZZZ3, KAT14, MBIP, TADA2A, SGF29, KAT2A, Wdr5, DR1
References, PMID: 18327268, 19103755, 18838386

26. Formation of the PCAF-ATAC complex
Inputs: YEATS2 + TADA3 + ZZZ3 + KAT14 + MBIP + TADA2A + SGF29 + Wdr5 + DR1 + KAT2B
Outputs: PCAF-ATAC complex
Compartment: nucleoplasm
Where:
  PCAF-ATAC complex = complex of YEATS2, TADA3, ZZZ3, KAT14, MBIP, TADA2A, SGF29, Wdr5, DR1, KAT2B
References, PMID: 19103755, 18838386

Genes (40): Akap8l, Ash2l, Bod1l, Cxxc1, Dr1, Hcfc1, Hcfc2, Kansl1, Kansl2, Kansl3, Kat14, Kat2a, Kat2b, Kat8, Kdm6a, Kmt2a, Kmt2b, Kmt2c, Kmt2d, Mbip, Mcrs1, Men1, Ncoa6, Ogt, Pagr1a, Paxip1, Phf20, Phf20l1, Psip1, Rbbp5, Setd1a, Setd1b, Sgf29, Tada2a, Tada3, Tasp1, Wdr5, Wdr82, Yeats2, Zzz3

These steps make up the pathway: Formation of WDR5-containing histone-modifying complexes
Reactome R-MMU-9772755

Part of: Epigenetic regulation by WDR5-containing histone modifying complexes

References, PMID: 31924266, 25998713, 29385767, 35328068, 19703992, 32546566, 23470558, 22158900, 31768667, 34440566, 19923920, 31197650, 23508102, 33150406, 18840606, 35115608, 17500065, 19556245, 28160335, 32346159